# Protein homeostasis > proteolysis > serine-type peptidase activities > S8-class protease (subtilisin) families > protease (SBT5)

Organism: Brassica napus
Source: MapMan bin assignment (PLAZA 5.0)

Genes assigned to this bin (14):
C05p18680, C03p54680, C02p12130, A03p44250, A07p15910, C04p56420, C09p28010, A02p31620, A02p06840, A06p16300, A04p20640, C02p48960, A09p21850, C07p23200

Identifier: 19.4.2.1.5
Parent bin: Protein homeostasis > proteolysis > serine-type peptidase activities > S8-class protease (subtilisin) families
